A KEGG organism pathway
Organism: Massilia oculi (Prokaryotes > Bacteria > Betaproteobacteria > Massilia)
Projected from a reference pathway through KEGG orthologs, so not all of it need apply to this organism.

Reaction sequence 1 (genes listed for only part of it):
(1) Tetrahydrofolate <=> 5,10-Methylenetetrahydrofolate. 5,10-Methylenetetrahydrofolate + Glycine + H2O <=> Tetrahydrofolate + L-Serine (R00945, EC 2.1.2.1). Catalysed by glycine hydroxymethyltransferase: glyA (DIR46_04990).
(2) 5,10-Methylenetetrahydrofolate <=> 5,10-Methenyltetrahydrofolate. 5,10-Methylenetetrahydrofolate + NADP+ <=> 5,10-Methenyltetrahydrofolate + NADPH (R01220, EC 1.5.1.5). Catalysed by methylenetetrahydrofolate dehydrogenase (NADP+) / methenyltetrahydrofolate cyclohydrolase: DIR46_18615.
(3) 5,10-Methenyltetrahydrofolate <=> 10-Formyltetrahydrofolate. 5,10-Methenyltetrahydrofolate + H2O <=> 10-Formyltetrahydrofolate + H+ (R01655, EC 3.5.4.9). Catalysed by methylenetetrahydrofolate dehydrogenase (NADP+) / methenyltetrahydrofolate cyclohydrolase: DIR46_18615.
(4) 10-Formyltetrahydrofolate <=> Tetrahydrofolate. Reaction R00943. No gene is listed for this step.

Further reactions:
5-Methyltetrahydrofolate <=> Tetrahydrofolate. 5-Methyltetrahydrofolate + L-Homocysteine <=> Tetrahydrofolate + L-Methionine (R00946, EC 2.1.1.13). Catalysed by 5-methyltetrahydrofolate--homocysteine methyltransferase: DIR46_09910.
Tetrahydrofolate <=> 5,10-Methylenetetrahydrofolate. [Protein]-S8-aminomethyldihydrolipoyllysine + Tetrahydrofolate <=> Dihydrolipoylprotein + 5,10-Methylenetetrahydrofolate + Ammonia (R04125, EC 2.1.2.10). Catalysed by glycine cleavage system T protein (aminomethyltransferase): gcvT (DIR46_24220).
5,10-Methylenetetrahydrofolate <=> Dihydrofolate. dUMP + 5,10-Methylenetetrahydrofolate <=> Dihydrofolate + dTMP (R02101, EC 2.1.1.45). Catalysed by thymidylate synthase: DIR46_01510.
Dihydrofolate <=> Tetrahydrofolate. Tetrahydrofolate + NAD+ <=> Dihydrofolate + NADH + H+ (R00936, EC 1.5.1.3). Catalysed by dihydrofolate reductase: DIR46_01515.
Dihydrofolate <=> Tetrahydrofolate. Tetrahydrofolate + NADP+ <=> Dihydrofolate + NADPH + H+ (R00939, EC 1.5.1.3). Catalysed by dihydrofolate reductase: DIR46_01515.
5,10-Methylenetetrahydrofolate => 5-Methyltetrahydrofolate. 5-Methyltetrahydrofolate + NAD+ <=> 5,10-Methylenetetrahydrofolate + NADH + H+ (R07168, EC 1.5.1.54). Catalysed by methylenetetrahydrofolate reductase (NADH): metF (DIR46_12510).
5,10-Methenyltetrahydrofolate => Folinic acid. Folinic acid <=> 5,10-Methenyltetrahydrofolate + H2O (R02300, EC 2.1.2.10). Catalysed by glycine cleavage system T protein (aminomethyltransferase): gcvT.
Folinic acid => 5,10-Methenyltetrahydrofolate. ATP + Folinic acid + H+ <=> ADP + Orthophosphate + 5,10-Methenyltetrahydrofolate (R02301, EC 6.3.3.2). Catalysed by 5-formyltetrahydrofolate cyclo-ligase: DIR46_12505.
5,10-Methenyltetrahydrofolate => Tetrahydrofolate. 5'-Phosphoribosylglycinamide + 5,10-Methenyltetrahydrofolate + H2O <=> 5'-Phosphoribosyl-N-formylglycinamide + Tetrahydrofolate (R04326, EC 2.1.2.2). Catalysed by phosphoribosylglycinamide formyltransferase 1: DIR46_18810.
10-Formyltetrahydrofolate => Tetrahydrofolate. 10-Formyltetrahydrofolate + H2O <=> Formate + Tetrahydrofolate (R00944, EC 3.5.1.10). Catalysed by formyltetrahydrofolate deformylase: purU (DIR46_25445).
10-Formyltetrahydrofolate => Tetrahydrofolate. L-Methionyl-tRNA + 10-Formyltetrahydrofolate <=> Tetrahydrofolate + N-Formylmethionyl-tRNA (R03940, EC 2.1.2.9). Catalysed by methionyl-tRNA formyltransferase: DIR46_09900.
10-Formyltetrahydrofolate <=> Tetrahydrofolate. 10-Formyltetrahydrofolate + 5'-Phosphoribosylglycinamide <=> Tetrahydrofolate + 5'-Phosphoribosyl-N-formylglycinamide (R04325, EC 2.1.2.2). Catalysed by phosphoribosylglycinamide formyltransferase 1: DIR46_18810.
10-Formyltetrahydrofolate <=> Tetrahydrofolate. 10-Formyltetrahydrofolate + 1-(5'-Phosphoribosyl)-5-amino-4-imidazolecarboxamide <=> Tetrahydrofolate + 1-(5'-Phosphoribosyl)-5-formamido-4-imidazolecarboxamide (R04560, EC 2.1.2.3). Catalysed by phosphoribosylaminoimidazolecarboxamide formyltransferase / IMP cyclohydrolase: purH (DIR46_09750).
Folate => Tetrahydrofolate. Tetrahydrofolate + 2 NAD+ <=> Folate + 2 NADH + 2 H+ (R00937, EC 1.5.1.3). Catalysed by dihydrofolate reductase: DIR46_01515.
Folate => Tetrahydrofolate. Tetrahydrofolate + 2 NADP+ <=> Folate + 2 NADPH + 2 H+ (R00940, EC 1.5.1.3). Catalysed by dihydrofolate reductase: DIR46_01515.
Folate <=> Dihydrofolate. Dihydrofolate + NAD+ <=> Folate + NADH + H+ (R02235, EC 1.5.1.3). Catalysed by dihydrofolate reductase: DIR46_01515.
Folate <=> Dihydrofolate. Dihydrofolate + NADP+ <=> Folate + NADPH + H+ (R02236, EC 1.5.1.3). Catalysed by dihydrofolate reductase: DIR46_01515.

This pathway is One carbon pool by folate - Massilia oculi.
KEGG pathway mtim00670
Class: Metabolism > Metabolism of cofactors and vitamins

Modules complete in this genome:
Tetrahydrofolate biosynthesis, GTP => THF (M00126)
Cysteine biosynthesis, homocysteine + serine => cysteine (M00338)
Glycine cleavage system (M00621)
